L-leucine biosynthesis in Neobacillus bataviensis LMG 21833

Class: Amino-acid biosynthesis. Proteins placed by automatic annotation (unreviewed entries).

Sub-pathway: L-leucine from 3-methyl-2-oxobutanoate
Step 1 of 4: 2-isopropylmalate synthase (EC 2.3.3.13). Genes: leuA (BABA_17257, K6DDP7), leuA (BABA_13682, K6DFT4), leuA (BABA_12880, K6DH48)
  3-methyl-2-oxobutanoate + acetyl-CoA + H2O = (2S)-2-isopropylmalate + CoA + H(+) [RHEA:21524]
Step 2 of 4: 3-isopropylmalate dehydratase (EC 4.2.1.33). Genes: leuC (BABA_17267, K6C4X1), leuD (BABA_17272, K6DZ67)
  (2R,3S)-3-isopropylmalate = (2S)-2-isopropylmalate [RHEA:32287]
Step 3 of 4: 3-isopropylmalate dehydrogenase (EC 1.1.1.85). Genes: leuB (BABA_17262, K6DCY9)
  (2R,3S)-3-isopropylmalate + NAD(+) = 4-methyl-2-oxopentanoate + CO2 + NADH [RHEA:32271]
Step 4 of 4: branched-chain-amino-acid transaminase (EC 2.6.1.42). Genes: BABA_24310 (K6CU02)
  L-leucine + 2-oxoglutarate = 4-methyl-2-oxopentanoate + L-glutamate [RHEA:18321]
  L-valine + 2-oxoglutarate = 3-methyl-2-oxobutanoate + L-glutamate [RHEA:24813]
  L-isoleucine + 2-oxoglutarate = (S)-3-methyl-2-oxopentanoate + L-glutamate [RHEA:24801]
Step 4 of 4: branched-chain-amino-acid transaminase (EC 2.6.1.42). Genes: ilvE (BABA_17232, K6DDP2)
  L-isoleucine + 2-oxoglutarate = (S)-3-methyl-2-oxopentanoate + L-glutamate [RHEA:24801]
  L-leucine + 2-oxoglutarate = 4-methyl-2-oxopentanoate + L-glutamate [RHEA:18321]
  L-valine + 2-oxoglutarate = 3-methyl-2-oxobutanoate + L-glutamate [RHEA:24813]
